Pathway: Ascorbate and aldarate metabolism - Microbacterium galbinum
KEGG pathway mgab00053
Organism: Microbacterium galbinum (Prokaryotes > Bacteria > Actinomycetota > Microbacterium)
Projected from a reference pathway through KEGG orthologs, so not all of it need apply to this organism.
Only part of this genome's gene assignments is listed here.
Class: Metabolism > Carbohydrate metabolism

Reactions
* UDP-glucose => UDP-glucuronate. UDP-glucose + H2O + 2 NAD+ <=> UDP-glucuronate + 2 NADH + 2 H+ (R00286, EC 1.1.1.22). Catalysed by UDPglucose 6-dehydrogenase: KV396_12300.
* L-Ribulose 5-phosphate <=> D-Xylulose 5-phosphate (R05850, EC 5.1.3.4). Catalysed by L-ribulose-5-phosphate 4-epimerase: KV396_05535.
* L-Galactose => L-Galactono-1,4-lactone. L-Galactose + NAD+ <=> L-Galactono-1,4-lactone + NADH + H+ (R07675, EC 1.1.1.122). Catalysed by D-threo-aldose 1-dehydrogenase: KV396_04420.
* D-Glucuronolactone <=> D-Glucarate. D-Glucuronolactone + NAD+ + 2 H2O <=> D-Glucarate + NADH + H+ (R02957, EC 1.2.1.3). Catalysed by aldehyde dehydrogenase (NAD+): KV396_16390.
* 2,5-Dioxopentanoate <=> 2-Oxoglutarate. 2,5-Dioxopentanoate + NADP+ + H2O <=> 2-Oxoglutarate + NADPH + H+ (R00264, EC 1.2.1.3). Catalysed by aldehyde dehydrogenase (NAD+): KV396_16390.
